Organism: Paracoccus aminophilus JCM 7686. Proteins placed by automatic annotation (unreviewed entries).

Sub-pathway: lipid IV(A) from (3R)-3-hydroxytetradecanoyl-[acyl-carrier-protein] and UDP-N-acetyl-alpha-D-glucosamine
Step 1 of 6: acyl-[acyl-carrier-protein]--UDP-N-acetylglucosamine O-acyltransferase (EC 2.3.1.129). Genes: lpxA (JCM7686_1070, S5XLS1)
  a (3R)-hydroxyacyl-[ACP] + UDP-N-acetyl-alpha-D-glucosamine = a UDP-3-O-[(3R)-3-hydroxyacyl]-N-acetyl-alpha-D-glucosamine + holo-[ACP] [RHEA:67812]
Step 2 of 6: UDP-3-O-acyl-N-acetylglucosamine deacetylase (EC 3.5.1.108). Genes: lpxC (JCM7686_0691, S5XWK6)
  a UDP-3-O-[(3R)-3-hydroxyacyl]-N-acetyl-alpha-D-glucosamine + H2O = a UDP-3-O-[(3R)-3-hydroxyacyl]-alpha-D-glucosamine + acetate [RHEA:67816]
Step 6 of 6: tetraacyldisaccharide 4'-kinase (EC 2.7.1.130). Genes: lpxK (JCM7686_3069, S5Y2Y5)
  a lipid A disaccharide + ATP = a lipid IVA + ADP + H(+) [RHEA:67840]

Pathway: lipid IV(A) biosynthesis (glycolipid biosynthesis) in Paracoccus aminophilus JCM 7686.
